Organism: Nocardioides marmorisolisilvae. Proteins placed by automatic annotation (unreviewed entries).

Sub-pathway: phenylpyruvate from prephenate
Step 1 of 1: prephenate dehydratase (EC 4.2.1.51). Genes: EFL95_03520 (A0A3N0E0P6)
  prephenate + H(+) = 3-phenylpyruvate + CO2 + H2O [RHEA:21648]

Pathway: L-phenylalanine biosynthesis (amino-acid biosynthesis) in Nocardioides marmorisolisilvae.
